EMBL GEMs Thermicanus aegyptius DSM 12793: Threonine and Lysine Metabolism
Organism: Thermicanus aegyptius DSM 12793
13 reactions and 15 genes.
The model file names no subsystems; reactions are grouped by the subsystem or pathway that their identifiers have in BiGG, VMH, KEGG or MetaCyc, so a group may be only a fragment of its pathway.

1. Aspartate kinase (ASPK), EC 2.7.2.4
   L-Aspartate + ATP ⇌ 4-Phospho-L-aspartate + ADP  (cytosol)
   Genes: WP_005586685.1 or WP_028986609.1

2. Aspartate-semialdehyde dehydrogenase (ASAD), EC 1.2.1.11
   L-Aspartate 4-semialdehyde + Nicotinamide adenine dinucleotide phosphate + Phosphate ⇌ 4-Phospho-L-aspartate + H+ + Nicotinamide adenine dinucleotide phosphate - reduced  (cytosol)
   Genes: WP_005588451.1

3. Homoserine dehydrogenase (NADPH) (HSDy), EC 1.1.1.3
   L-Homoserine + Nicotinamide adenine dinucleotide phosphate ⇌ L-Aspartate 4-semialdehyde + H+ + Nicotinamide adenine dinucleotide phosphate - reduced  (cytosol)
   Genes: WP_028988369.1

4. Dihydrodipicolinate synthase (DHDPS)
   L-Aspartate 4-semialdehyde + Pyruvate → 2,3-Dihydrodipicolinate + H+ + 2 H2O  (cytosol)
   Genes: WP_005588452.1

5. Dihydrodipicolinate reductase (NADPH) (DHDPRy), EC 1.3.1.26
   2,3-Dihydrodipicolinate + H+ + Nicotinamide adenine dinucleotide phosphate - reduced → Nicotinamide adenine dinucleotide phosphate + 2,3,4,5-Tetrahydrodipicolinate  (cytosol)
   Genes: WP_028986720.1

6. Tetrahydrodipicolinate succinylase (THDPS), EC 2.3.1.117
   H2O + Succinyl-CoA + 2,3,4,5-Tetrahydrodipicolinate → Coenzyme A + N-Succinyl-2-L-amino-6-oxoheptanedioate  (cytosol)
   Genes: WP_052330097.1

7. Succinyldiaminopimelate transaminase (SDPTA), EC 2.6.1.17
   2-Oxoglutarate + N-Succinyl-LL-2,6-diaminoheptanedioate ⇌ L-Glutamate + N-Succinyl-2-L-amino-6-oxoheptanedioate  (cytosol)
   Genes: WP_028986492.1 or WP_028987271.1

8. Homoserine kinase (HSK), EC 2.7.1.39
   ATP + L-Homoserine → ADP + H+ + O-Phospho-L-homoserine  (cytosol)
   Genes: WP_084213520.1

9. Threonine synthase (THRS), EC 4.2.3.1
   H2O + O-Phospho-L-homoserine → Phosphate + L-Threonine  (cytosol)
   Genes: WP_028987376.1

10. Succinyl-diaminopimelate desuccinylase (SDPDS), EC 3.5.1.18
   H2O + N-Succinyl-LL-2,6-diaminoheptanedioate → LL-2,6-Diaminoheptanedioate + Succinate  (cytosol)
   Genes: WP_028986486.1

11. Diaminopimelate epimerase (DAPE), EC 5.1.1.7
   LL-2,6-Diaminoheptanedioate ⇌ Meso-2,6-Diaminoheptanedioate  (cytosol)
   Genes: WP_039944314.1

12. Diaminopimelate decarboxylase (DAPDC), EC 4.1.1.20
   Meso-2,6-Diaminoheptanedioate + H+ → CO2 + L-Lysine  (cytosol)
   Genes: WP_028987297.1

13. Lysine decarboxylase (LYSDC), EC 4.1.1.18
   H+ + L-Lysine → 1,5-Diaminopentane + CO2  (cytosol)
   Genes: WP_005588577.1

Genes: WP_005588451.1, WP_005586685.1, WP_028986609.1, WP_028987297.1, WP_039944314.1, WP_028986720.1, WP_005588452.1, WP_028988369.1, WP_084213520.1, WP_005588577.1, WP_028986486.1, WP_028986492.1, WP_028987271.1, WP_052330097.1, WP_028987376.1